candidate division SR1 bacterium RAAC1_SR1_1
============================================

Carbohydrate-active enzymes of this genome, by CAZy family (locus or protein name [GenBank protein]).
Taxonomy ID: 1394709
Lineage: cellular organisms; Bacteria; Bacteria incertae sedis; Bacteria candidate phyla; Candidatus Absconditibacteriota; unclassified Candidatus Absconditibacteriota
Glycoside Hydrolases (GH) in 2 proteins; GlycosylTransferases (GT) in 15 proteins

GH23
  P148_SR1C00001G0963 [AHB41749.1]
GH26
  P148_SR1C00001G0445 [AHB41240.1]
GT2
  P148_SR1C00001G0321 [AHB41128.1]
  P148_SR1C00001G0460 [AHB41255.1]
  P148_SR1C00001G0638 [AHB41429.1]
  P148_SR1C00001G0639 [AHB41430.1]
  P148_SR1C00001G0642 [AHB41433.1]
GT4
  P148_SR1C00001G0535 [AHB41326.1]
  P148_SR1C00001G0020 (fragment) [AHB40838.1]
  P148_SR1C00001G0626 [AHB41417.1]
GT26
  P148_SR1C00001G0245 [AHB41052.1]
GT28
  P148_SR1C00001G1026 [AHB41805.1]
GT51
  P148_SR1C00001G0116 [AHB40930.1]
  P148_SR1C00001G0292 [AHB41099.1]
GT119
  P148_SR1C00001G0910 [AHB41698.1]
GT121
  P148_SR1C00001G0056 [AHB40871.1]
GTnc
  P148_SR1C00001G0146 [AHB40956.1]